augustus_masked-scaffold2380-abinit-gene-0.9 targets (part 3 of 7)
Eragrostis tef, PlantRegMap

Method: promoter scan with the factor's binding motif, no further support

Genes with the motif in their promoter, continued:
augustus_masked-scaffold4443-abinit-gene-0.4, maker-scaffold563-snap-gene-0.40, maker-scaffold4318-snap-gene-1.38, snap_masked-scaffold1304-abinit-gene-1.25, maker-scaffold263-augustus-gene-0.41, maker-scaffold1342-snap-gene-0.25, augustus_masked-scaffold4752-abinit-gene-2.1, maker-scaffold1687-augustus-gene-1.18, maker-scaffold1137-snap-gene-0.33, maker-scaffold8020-snap-gene-0.30, maker-scaffold4924-snap-gene-0.38, maker-scaffold460-augustus-gene-1.29, maker-scaffold2400-snap-gene-1.45, maker-scaffold5524-augustus-gene-1.55, maker-scaffold4056-augustus-gene-1.37, maker-scaffold12876-augustus-gene-0.20, maker-scaffold7168-snap-gene-0.34, maker-scaffold6857-augustus-gene-0.29, maker-scaffold9365-snap-gene-0.43, maker-scaffold405-snap-gene-1.28, maker-scaffold2874-augustus-gene-0.13, maker-scaffold1044-augustus-gene-1.37, snap_masked-scaffold4725-abinit-gene-0.13, maker-scaffold15428-snap-gene-0.12, maker-scaffold987-augustus-gene-0.13,
maker-scaffold5499-snap-gene-0.31, maker-scaffold138-snap-gene-0.54, maker-scaffold5547-augustus-gene-0.44, maker-scaffold1420-augustus-gene-0.27, maker-scaffold9489-snap-gene-0.29, augustus_masked-scaffold22110-abinit-gene-0.0, maker-scaffold1052-snap-gene-1.57, maker-scaffold1057-augustus-gene-1.40, augustus_masked-scaffold3997-abinit-gene-1.5, augustus_masked-scaffold5749-abinit-gene-0.3, maker-scaffold1304-snap-gene-0.42, maker-scaffold7419-snap-gene-1.16, augustus_masked-scaffold8800-abinit-gene-0.13, maker-scaffold5062-snap-gene-1.26, maker-scaffold1798-snap-gene-0.52, maker-scaffold1483-augustus-gene-1.31, maker-scaffold8454-augustus-gene-0.13, snap_masked-scaffold7557-abinit-gene-0.7, maker-scaffold5004-augustus-gene-0.13, snap_masked-scaffold4406-abinit-gene-0.17, augustus_masked-scaffold20117-abinit-gene-0.0, maker-scaffold5528-snap-gene-0.16, maker-scaffold7786-snap-gene-0.32, maker-scaffold2118-augustus-gene-0.24, maker-scaffold3198-snap-gene-0.19,
maker-scaffold2079-augustus-gene-0.32, snap_masked-scaffold3069-abinit-gene-0.10, snap_masked-scaffold6881-abinit-gene-1.9, snap_masked-scaffold972-abinit-gene-0.22, maker-scaffold6739-snap-gene-0.14, maker-scaffold1719-snap-gene-0.24, maker-scaffold9713-snap-gene-0.45, maker-scaffold3550-augustus-gene-1.36, snap_masked-scaffold6435-abinit-gene-0.26, maker-scaffold2641-snap-gene-0.31, maker-scaffold105-augustus-gene-2.53, maker-scaffold1919-snap-gene-1.22, maker-scaffold8934-snap-gene-1.40, maker-scaffold8955-augustus-gene-0.8, maker-scaffold5841-snap-gene-2.49, snap_masked-scaffold8630-abinit-gene-0.13, maker-scaffold16029-augustus-gene-0.19, maker-scaffold2847-augustus-gene-2.33, maker-scaffold787-augustus-gene-0.30, maker-scaffold82-snap-gene-0.31, maker-scaffold3161-snap-gene-0.63, maker-scaffold409-snap-gene-2.71, maker-scaffold449-snap-gene-0.41, maker-scaffold5890-augustus-gene-0.4, maker-scaffold553-snap-gene-4.39,
maker-scaffold10236-snap-gene-0.50, maker-scaffold301-snap-gene-0.29, maker-scaffold12370-augustus-gene-0.21, augustus_masked-scaffold2904-abinit-gene-0.9, maker-scaffold9168-snap-gene-0.17, maker-scaffold4156-augustus-gene-0.39, maker-scaffold585-snap-gene-1.71, maker-scaffold7202-snap-gene-0.40, maker-scaffold383-augustus-gene-1.23, maker-scaffold4829-augustus-gene-0.45, snap_masked-scaffold409-abinit-gene-1.27, snap_masked-scaffold575-abinit-gene-0.11, maker-scaffold378-augustus-gene-0.36, maker-scaffold12108-snap-gene-0.4, maker-scaffold6412-augustus-gene-0.23, maker-scaffold18010-augustus-gene-0.4, snap_masked-scaffold12369-abinit-gene-0.21, maker-scaffold776-augustus-gene-0.30, maker-scaffold3334-snap-gene-1.40, augustus_masked-scaffold779-abinit-gene-0.9, maker-scaffold2459-augustus-gene-0.32, snap_masked-scaffold10598-abinit-gene-0.18, maker-scaffold2675-augustus-gene-0.34, maker-scaffold5486-augustus-gene-2.56, augustus_masked-scaffold10002-abinit-gene-0.2,
maker-scaffold3140-snap-gene-0.37, maker-scaffold4447-snap-gene-0.20, maker-scaffold929-snap-gene-0.27, maker-scaffold6383-snap-gene-0.35, maker-scaffold4730-augustus-gene-0.28, maker-scaffold11034-augustus-gene-0.33, maker-scaffold739-snap-gene-0.29, snap_masked-scaffold1171-abinit-gene-0.15, snap_masked-scaffold1886-abinit-gene-1.34, maker-scaffold4524-snap-gene-0.20, snap_masked-scaffold887-abinit-gene-0.9, augustus_masked-scaffold1208-abinit-gene-0.0, snap_masked-scaffold9480-abinit-gene-0.11, maker-scaffold902-augustus-gene-0.42, maker-scaffold174-augustus-gene-0.28, maker-scaffold8920-snap-gene-0.8, snap_masked-scaffold2684-abinit-gene-1.15, snap_masked-scaffold116-abinit-gene-1.12, maker-scaffold269-augustus-gene-3.6, maker-scaffold1322-snap-gene-0.46, snap_masked-scaffold282-abinit-gene-0.23, augustus_masked-scaffold3196-abinit-gene-0.5, maker-scaffold3097-snap-gene-0.33, maker-scaffold1505-snap-gene-0.14, snap_masked-scaffold4519-abinit-gene-1.25,
maker-scaffold4589-snap-gene-2.20, maker-scaffold3892-snap-gene-0.6, snap_masked-scaffold3936-abinit-gene-0.17, maker-scaffold5732-snap-gene-0.16, snap_masked-scaffold1942-abinit-gene-1.27, snap_masked-scaffold1020-abinit-gene-0.28, maker-scaffold3729-augustus-gene-0.33, maker-scaffold5458-snap-gene-2.42, augustus_masked-scaffold13420-abinit-gene-0.1, maker-scaffold3695-snap-gene-0.27, maker-scaffold636-snap-gene-0.26, maker-scaffold2426-augustus-gene-1.34, maker-scaffold11427-augustus-gene-0.31, maker-scaffold8224-augustus-gene-0.16, maker-scaffold5353-snap-gene-1.27, maker-scaffold2391-augustus-gene-0.29, maker-scaffold11304-snap-gene-0.11, maker-scaffold12892-snap-gene-0.44, augustus_masked-scaffold1152-abinit-gene-2.4, maker-scaffold2327-augustus-gene-1.34, maker-scaffold5617-augustus-gene-1.52, augustus_masked-scaffold1346-abinit-gene-2.6, maker-scaffold2025-augustus-gene-3.30, maker-scaffold10356-snap-gene-0.5, augustus_masked-scaffold4156-abinit-gene-0.10,
maker-scaffold5768-snap-gene-0.34, maker-scaffold3506-snap-gene-0.39, maker-scaffold2910-augustus-gene-1.46, maker-scaffold5795-snap-gene-0.40, maker-scaffold10582-snap-gene-0.34, maker-scaffold944-snap-gene-0.17, snap_masked-scaffold416-abinit-gene-1.16, augustus_masked-scaffold664-abinit-gene-3.2, maker-scaffold8228-augustus-gene-0.33, augustus_masked-scaffold3816-abinit-gene-0.5, maker-scaffold2056-snap-gene-0.37, maker-scaffold5861-snap-gene-1.31, maker-scaffold5256-snap-gene-0.22, maker-scaffold383-augustus-gene-2.28, maker-scaffold1524-augustus-gene-0.31, maker-scaffold2194-snap-gene-0.23, maker-scaffold1376-snap-gene-0.28, maker-scaffold5601-augustus-gene-0.34, maker-scaffold1464-augustus-gene-0.46, maker-scaffold22187-augustus-gene-0.5, maker-scaffold1375-snap-gene-0.17, maker-scaffold1813-augustus-gene-2.30, maker-scaffold5960-snap-gene-0.44, maker-scaffold4547-snap-gene-1.39, maker-scaffold1906-augustus-gene-1.41,
augustus_masked-scaffold3167-abinit-gene-0.4, maker-scaffold1532-snap-gene-0.31, maker-scaffold9860-snap-gene-0.33, maker-scaffold7538-snap-gene-0.28, maker-scaffold5030-snap-gene-0.41, maker-scaffold2452-augustus-gene-1.45, maker-scaffold3370-augustus-gene-0.4, maker-scaffold2236-augustus-gene-2.17, maker-scaffold10056-augustus-gene-0.13, snap_masked-scaffold3893-abinit-gene-0.1, snap_masked-scaffold983-abinit-gene-0.17, maker-scaffold766-snap-gene-0.51, maker-scaffold8574-snap-gene-0.18, maker-scaffold1052-snap-gene-2.33, maker-scaffold3548-augustus-gene-0.42, maker-scaffold1387-augustus-gene-0.32, maker-scaffold8755-snap-gene-0.11, maker-scaffold4252-snap-gene-0.51, maker-scaffold2031-snap-gene-0.41, maker-scaffold7953-snap-gene-1.5, maker-scaffold585-augustus-gene-0.31, augustus_masked-scaffold3102-abinit-gene-0.9, maker-scaffold1282-augustus-gene-0.24, maker-scaffold4349-augustus-gene-2.37, maker-scaffold4663-snap-gene-1.17,
maker-scaffold7689-snap-gene-0.61, maker-scaffold3668-augustus-gene-0.23, snap_masked-scaffold7787-abinit-gene-0.8, maker-scaffold455-augustus-gene-1.10, maker-scaffold637-augustus-gene-0.34, maker-scaffold2395-snap-gene-0.26, maker-scaffold6847-augustus-gene-1.16, augustus_masked-scaffold2046-abinit-gene-0.2, maker-scaffold740-snap-gene-1.36, maker-scaffold5186-snap-gene-0.27, maker-scaffold9947-snap-gene-0.28, maker-scaffold13540-snap-gene-0.3, maker-scaffold5716-augustus-gene-0.27, maker-scaffold4734-snap-gene-0.23, maker-scaffold1404-snap-gene-1.32, maker-scaffold3678-snap-gene-0.30, augustus_masked-scaffold5655-abinit-gene-0.8, maker-scaffold9558-augustus-gene-0.22, maker-scaffold1984-augustus-gene-0.29, maker-scaffold5784-snap-gene-0.34, maker-scaffold15257-augustus-gene-0.7, maker-scaffold3482-snap-gene-0.43, maker-scaffold343-snap-gene-1.31, maker-scaffold4725-augustus-gene-1.34, snap_masked-scaffold3159-abinit-gene-1.33,
maker-scaffold214-augustus-gene-0.31, maker-scaffold2985-augustus-gene-0.16, maker-scaffold10181-augustus-gene-0.14, snap_masked-scaffold3199-abinit-gene-0.10, maker-scaffold7591-augustus-gene-0.38, maker-scaffold10041-augustus-gene-0.19, maker-scaffold105-snap-gene-0.39, maker-scaffold4895-augustus-gene-0.34, maker-scaffold4628-augustus-gene-0.37, snap_masked-scaffold2780-abinit-gene-0.28, maker-scaffold525-augustus-gene-2.27, maker-scaffold5089-snap-gene-0.40, maker-scaffold9204-augustus-gene-0.16, maker-scaffold3763-augustus-gene-0.21, maker-scaffold553-snap-gene-0.26, maker-scaffold2443-snap-gene-0.39, maker-scaffold1278-augustus-gene-1.29, snap_masked-scaffold8225-abinit-gene-0.32, maker-scaffold1596-augustus-gene-2.32, augustus_masked-scaffold5985-abinit-gene-0.5, maker-scaffold141-snap-gene-0.37, snap_masked-scaffold2894-abinit-gene-0.15, maker-scaffold3701-augustus-gene-0.39, maker-scaffold19442-augustus-gene-0.10, maker-scaffold3522-snap-gene-2.30,
maker-scaffold4413-augustus-gene-0.2, maker-scaffold7537-augustus-gene-0.19, augustus_masked-scaffold1940-abinit-gene-0.5, maker-scaffold1726-augustus-gene-0.24, snap_masked-scaffold3250-abinit-gene-1.8, maker-scaffold1579-augustus-gene-0.32, maker-scaffold1245-augustus-gene-0.27, maker-scaffold8621-snap-gene-0.35, snap_masked-scaffold7686-abinit-gene-1.35, maker-scaffold5283-augustus-gene-0.40, maker-scaffold1871-snap-gene-0.15, snap_masked-scaffold594-abinit-gene-1.9, maker-scaffold2930-snap-gene-1.41, maker-scaffold3280-augustus-gene-1.29, maker-scaffold10598-snap-gene-0.37, augustus_masked-scaffold1395-abinit-gene-0.1, maker-scaffold9718-snap-gene-0.19, maker-scaffold5018-snap-gene-0.38, maker-scaffold5643-augustus-gene-1.25, maker-scaffold2028-snap-gene-2.36, maker-scaffold18923-augustus-gene-0.6, augustus_masked-scaffold171-abinit-gene-1.5, maker-scaffold974-snap-gene-0.53, maker-scaffold5926-augustus-gene-0.39, maker-scaffold1768-augustus-gene-0.20,
maker-scaffold566-augustus-gene-0.31, maker-scaffold6217-augustus-gene-0.19, maker-scaffold6857-augustus-gene-0.28, maker-scaffold3732-augustus-gene-1.12, maker-scaffold13382-augustus-gene-0.9, maker-scaffold8444-snap-gene-1.25, maker-scaffold126-snap-gene-1.29, maker-scaffold7400-augustus-gene-0.13, maker-scaffold2602-snap-gene-0.42, maker-scaffold883-snap-gene-4.53, maker-scaffold434-augustus-gene-2.15, maker-scaffold5326-snap-gene-0.18, maker-scaffold5002-augustus-gene-0.42, maker-scaffold1027-augustus-gene-0.25, maker-scaffold10133-snap-gene-0.48, maker-scaffold7756-augustus-gene-0.21, maker-scaffold23-augustus-gene-1.38, maker-scaffold3648-snap-gene-2.22, maker-scaffold11168-snap-gene-0.3, maker-scaffold8462-snap-gene-1.35, augustus_masked-scaffold1587-abinit-gene-1.0, maker-scaffold9972-snap-gene-0.54, maker-scaffold2506-snap-gene-0.32, maker-scaffold1271-snap-gene-1.16, maker-scaffold1082-snap-gene-0.40,
augustus_masked-scaffold2566-abinit-gene-0.1, maker-C8383423-snap-gene-0.2, maker-scaffold15752-snap-gene-0.14, augustus_masked-scaffold380-abinit-gene-2.15, maker-scaffold3682-snap-gene-0.33, maker-scaffold6556-augustus-gene-0.23, maker-scaffold4562-augustus-gene-0.14, augustus_masked-scaffold572-abinit-gene-1.0, maker-scaffold7943-augustus-gene-0.23, maker-scaffold1514-augustus-gene-0.33, maker-scaffold1898-snap-gene-0.51, maker-scaffold2964-augustus-gene-0.28, maker-scaffold7591-augustus-gene-1.34, maker-scaffold135-snap-gene-1.45, snap_masked-scaffold3769-abinit-gene-0.7, maker-scaffold89-augustus-gene-1.37, maker-scaffold5780-augustus-gene-1.68, maker-scaffold2092-snap-gene-0.33, maker-scaffold1532-snap-gene-0.26, maker-scaffold398-snap-gene-0.46, maker-scaffold1119-snap-gene-1.36, maker-scaffold722-snap-gene-4.48, maker-scaffold7356-snap-gene-0.45, maker-scaffold20-snap-gene-2.33, maker-scaffold2074-snap-gene-2.52,
maker-scaffold3610-augustus-gene-0.18, maker-scaffold2840-snap-gene-1.56, maker-scaffold7167-augustus-gene-1.13, maker-scaffold1935-snap-gene-2.8, maker-scaffold5667-snap-gene-0.39, maker-scaffold1919-snap-gene-0.42, snap_masked-scaffold5297-abinit-gene-0.26, maker-scaffold880-snap-gene-1.36, maker-scaffold4426-snap-gene-0.24, snap_masked-scaffold13443-abinit-gene-0.1, maker-scaffold1184-snap-gene-0.26, augustus_masked-scaffold2837-abinit-gene-0.1, augustus_masked-scaffold4857-abinit-gene-0.3, maker-scaffold5350-snap-gene-0.56, maker-scaffold7614-snap-gene-0.18, maker-scaffold1137-snap-gene-1.33, maker-scaffold2466-augustus-gene-0.27, maker-scaffold19144-augustus-gene-0.6, augustus_masked-scaffold9623-abinit-gene-0.4, maker-scaffold1325-augustus-gene-0.28, maker-scaffold101-augustus-gene-0.26, maker-scaffold6646-snap-gene-0.54, maker-scaffold233-augustus-gene-0.26, snap_masked-scaffold4380-abinit-gene-2.15, maker-scaffold2729-snap-gene-0.49,
maker-scaffold682-snap-gene-0.52, snap_masked-scaffold1476-abinit-gene-1.13, maker-scaffold3660-augustus-gene-0.17, augustus_masked-scaffold8123-abinit-gene-0.10, maker-scaffold9320-snap-gene-0.36, maker-scaffold3266-augustus-gene-0.35, maker-scaffold7159-snap-gene-0.27, maker-scaffold146-snap-gene-0.40, maker-scaffold1455-snap-gene-0.28, maker-scaffold7963-snap-gene-0.43, maker-scaffold10010-augustus-gene-0.14, augustus_masked-scaffold2832-abinit-gene-0.2, maker-scaffold4599-snap-gene-0.60, augustus_masked-scaffold1219-abinit-gene-1.14, maker-scaffold6605-augustus-gene-0.26, maker-scaffold7963-snap-gene-0.37, maker-scaffold3423-snap-gene-0.50, maker-scaffold75-augustus-gene-0.25, maker-scaffold286-snap-gene-0.39, maker-scaffold4297-augustus-gene-0.32, maker-scaffold2972-snap-gene-1.60, snap_masked-scaffold4599-abinit-gene-0.13, maker-scaffold1313-snap-gene-1.46, augustus_masked-scaffold1277-abinit-gene-0.9, snap_masked-scaffold1911-abinit-gene-0.26,
maker-scaffold6292-snap-gene-0.28, maker-scaffold1152-augustus-gene-1.37, maker-scaffold5946-snap-gene-0.24, maker-scaffold11922-augustus-gene-0.28, maker-scaffold4351-snap-gene-0.35, maker-scaffold3562-augustus-gene-0.23, maker-scaffold3936-augustus-gene-0.26, maker-scaffold13385-snap-gene-0.13, augustus_masked-scaffold3035-abinit-gene-0.1, snap_masked-scaffold2933-abinit-gene-0.20, snap_masked-scaffold786-abinit-gene-2.12, maker-scaffold1824-snap-gene-0.49, maker-scaffold2312-snap-gene-2.26, maker-scaffold1889-snap-gene-1.28, maker-scaffold2396-augustus-gene-0.27, maker-scaffold2660-augustus-gene-2.12, maker-scaffold1329-snap-gene-0.37, maker-scaffold15061-snap-gene-0.25, maker-scaffold1654-snap-gene-0.36, maker-scaffold973-augustus-gene-3.37, augustus_masked-scaffold974-abinit-gene-2.0, maker-scaffold1384-snap-gene-0.22, maker-scaffold9325-snap-gene-0.13, maker-scaffold765-snap-gene-0.20, maker-scaffold1039-augustus-gene-4.19,
maker-scaffold5218-snap-gene-0.32, maker-scaffold3784-snap-gene-0.44, maker-scaffold8112-snap-gene-0.31, maker-scaffold10273-augustus-gene-0.22, maker-scaffold6568-snap-gene-0.21, maker-scaffold8816-augustus-gene-0.37, maker-scaffold1543-augustus-gene-0.36, maker-scaffold2444-augustus-gene-1.35, maker-scaffold371-augustus-gene-1.45, maker-scaffold2368-augustus-gene-1.45, snap_masked-scaffold10706-abinit-gene-0.22, maker-scaffold2397-augustus-gene-3.25, maker-scaffold4570-augustus-gene-0.31, maker-scaffold5225-augustus-gene-0.20, maker-scaffold5345-augustus-gene-0.31, maker-scaffold7347-augustus-gene-0.39, maker-scaffold1710-snap-gene-2.22, snap_masked-scaffold12217-abinit-gene-0.4, maker-scaffold8333-augustus-gene-0.18, maker-scaffold3173-snap-gene-0.46, maker-scaffold7030-snap-gene-0.54, maker-scaffold6690-snap-gene-0.19, maker-scaffold3420-augustus-gene-0.32, maker-scaffold1389-snap-gene-0.42, maker-scaffold3135-snap-gene-0.31,
maker-scaffold1093-snap-gene-0.50, maker-scaffold9197-snap-gene-0.36, maker-scaffold2291-augustus-gene-0.35, maker-scaffold2408-snap-gene-0.34, maker-scaffold5682-snap-gene-0.55, maker-scaffold770-snap-gene-0.52, snap_masked-scaffold5075-abinit-gene-0.17, maker-scaffold2455-augustus-gene-0.11, maker-scaffold482-snap-gene-1.26, maker-scaffold2372-augustus-gene-1.40, maker-scaffold372-augustus-gene-1.33, maker-scaffold1142-augustus-gene-1.36, maker-scaffold11043-augustus-gene-0.13, maker-scaffold256-snap-gene-0.49, maker-scaffold4621-augustus-gene-1.16, snap_masked-scaffold1892-abinit-gene-1.13, snap_masked-scaffold7689-abinit-gene-0.38, maker-scaffold6549-augustus-gene-0.39, maker-scaffold779-snap-gene-0.32, augustus_masked-scaffold875-abinit-gene-0.3, snap_masked-scaffold6837-abinit-gene-0.12, augustus_masked-scaffold7345-abinit-gene-0.5, snap_masked-scaffold2532-abinit-gene-1.13, maker-scaffold3668-augustus-gene-1.48, maker-scaffold2079-augustus-gene-0.27,
maker-scaffold2659-snap-gene-0.34, maker-scaffold51-augustus-gene-4.12, maker-scaffold4621-snap-gene-0.39, maker-scaffold7463-snap-gene-0.24, maker-scaffold7924-snap-gene-0.43, maker-scaffold3117-snap-gene-0.37, maker-scaffold346-snap-gene-1.47, maker-scaffold4662-snap-gene-1.39, maker-scaffold460-snap-gene-1.40, maker-scaffold4776-snap-gene-0.13, maker-scaffold5315-augustus-gene-2.13, maker-scaffold5345-snap-gene-1.36, maker-scaffold7842-snap-gene-1.38, maker-scaffold7249-snap-gene-0.31, maker-scaffold6830-snap-gene-0.24, maker-scaffold4270-snap-gene-0.32, maker-scaffold828-snap-gene-0.60, maker-scaffold6048-snap-gene-0.35, maker-scaffold3014-snap-gene-0.31, augustus_masked-scaffold2477-abinit-gene-1.8, maker-scaffold5306-snap-gene-1.40, maker-scaffold1402-snap-gene-0.52, snap_masked-scaffold3973-abinit-gene-0.15, maker-scaffold4505-augustus-gene-0.29, maker-scaffold449-augustus-gene-2.30,
maker-scaffold5251-augustus-gene-0.10, maker-scaffold21530-snap-gene-0.6, maker-scaffold21854-augustus-gene-0.4, maker-scaffold4662-snap-gene-1.42, snap_masked-scaffold7863-abinit-gene-0.5, maker-scaffold401-snap-gene-1.40, maker-scaffold433-augustus-gene-2.61, augustus_masked-scaffold11721-abinit-gene-0.2, augustus_masked-scaffold1853-abinit-gene-0.0, maker-scaffold6671-snap-gene-2.31, maker-scaffold9643-snap-gene-0.18, maker-scaffold1322-augustus-gene-0.43, maker-scaffold4142-augustus-gene-0.21, maker-scaffold1229-snap-gene-0.36, maker-scaffold6823-augustus-gene-0.35, maker-scaffold3572-augustus-gene-0.37, maker-scaffold7686-augustus-gene-1.48, maker-scaffold6407-augustus-gene-0.24, maker-scaffold1798-snap-gene-0.53, maker-scaffold3582-augustus-gene-0.21, maker-scaffold2476-snap-gene-2.15, maker-scaffold988-snap-gene-1.45, maker-scaffold2152-snap-gene-0.30, maker-scaffold4172-augustus-gene-0.31, maker-scaffold4643-snap-gene-0.12,
maker-scaffold7705-snap-gene-1.52, snap_masked-scaffold7369-abinit-gene-0.18, maker-scaffold3050-augustus-gene-0.28, maker-scaffold9750-snap-gene-0.49, snap_masked-scaffold9044-abinit-gene-0.17, maker-scaffold1669-snap-gene-3.41, maker-scaffold2462-augustus-gene-1.46, maker-scaffold2025-snap-gene-2.46, maker-scaffold5472-snap-gene-0.39, maker-scaffold4640-augustus-gene-0.24, maker-scaffold309-snap-gene-0.26, maker-scaffold2067-snap-gene-1.34, maker-scaffold11721-snap-gene-0.17, augustus_masked-scaffold11605-abinit-gene-0.6, maker-scaffold883-augustus-gene-1.41, maker-scaffold2079-snap-gene-1.32, maker-scaffold7058-augustus-gene-0.24, snap_masked-scaffold5687-abinit-gene-0.17, maker-scaffold10471-snap-gene-0.28, maker-scaffold5850-snap-gene-0.12, snap_masked-scaffold1609-abinit-gene-1.4, maker-scaffold4179-snap-gene-0.32, snap_masked-scaffold640-abinit-gene-1.18, maker-scaffold3919-augustus-gene-0.18, maker-scaffold4194-snap-gene-2.38,
snap_masked-scaffold119-abinit-gene-1.14, maker-scaffold2640-augustus-gene-1.41, maker-scaffold7436-augustus-gene-0.11, maker-scaffold4637-snap-gene-0.38, maker-scaffold390-augustus-gene-1.31, maker-scaffold2192-augustus-gene-1.32, maker-scaffold890-augustus-gene-1.23, maker-scaffold2381-augustus-gene-1.25, maker-scaffold2074-augustus-gene-3.35, maker-scaffold1867-snap-gene-0.47, augustus_masked-scaffold4910-abinit-gene-0.8, maker-scaffold2156-augustus-gene-0.30, maker-scaffold387-augustus-gene-1.18, maker-scaffold3306-snap-gene-1.52, maker-scaffold2659-augustus-gene-0.29, maker-scaffold5975-snap-gene-0.60, augustus_masked-scaffold4064-abinit-gene-0.7, maker-scaffold3938-augustus-gene-0.15, maker-scaffold1614-snap-gene-2.25, maker-scaffold3853-snap-gene-0.34, maker-scaffold843-augustus-gene-0.22, augustus_masked-scaffold5337-abinit-gene-0.0, maker-scaffold5339-snap-gene-0.43, maker-scaffold5059-augustus-gene-0.11, maker-scaffold3513-snap-gene-0.26,
maker-scaffold6703-snap-gene-0.9, maker-scaffold1402-augustus-gene-0.41, maker-scaffold9180-snap-gene-0.14, maker-scaffold719-augustus-gene-0.32, maker-scaffold632-snap-gene-0.53, snap_masked-scaffold8564-abinit-gene-0.34, augustus_masked-scaffold458-abinit-gene-3.2, maker-scaffold5075-snap-gene-0.36, maker-scaffold3560-augustus-gene-2.31, snap_masked-scaffold2710-abinit-gene-0.25, maker-scaffold3682-augustus-gene-2.29, maker-scaffold296-snap-gene-1.48, snap_masked-scaffold5434-abinit-gene-0.13, augustus_masked-scaffold816-abinit-gene-1.4, maker-scaffold6571-snap-gene-0.28, snap_masked-scaffold8257-abinit-gene-0.6, maker-scaffold431-snap-gene-0.23, augustus_masked-scaffold4382-abinit-gene-1.5, maker-scaffold14142-snap-gene-0.34, snap_masked-scaffold25-abinit-gene-1.19, maker-scaffold2212-augustus-gene-0.43, maker-scaffold1003-augustus-gene-2.20, maker-scaffold1420-snap-gene-0.35, maker-scaffold555-snap-gene-1.56, snap_masked-scaffold2966-abinit-gene-0.14,
maker-scaffold150-augustus-gene-0.28, maker-scaffold3598-snap-gene-0.40, maker-scaffold2703-augustus-gene-1.48, maker-scaffold1373-augustus-gene-0.20, maker-scaffold6289-augustus-gene-0.41, maker-scaffold11926-augustus-gene-0.28, maker-scaffold7493-augustus-gene-0.11, maker-scaffold3712-snap-gene-1.32, snap_masked-scaffold1197-abinit-gene-2.25, maker-scaffold610-augustus-gene-3.42, maker-scaffold5995-snap-gene-1.43, maker-scaffold782-augustus-gene-1.31, maker-scaffold591-augustus-gene-0.34, augustus_masked-scaffold10638-abinit-gene-0.1, maker-scaffold3813-augustus-gene-0.28, maker-scaffold5644-augustus-gene-0.30, maker-scaffold6957-snap-gene-0.29, maker-scaffold445-augustus-gene-1.31, maker-scaffold11922-augustus-gene-0.25, maker-scaffold8935-snap-gene-0.18, maker-scaffold2840-augustus-gene-0.29, maker-scaffold4425-snap-gene-0.14, snap_masked-scaffold890-abinit-gene-1.20, maker-scaffold3356-snap-gene-0.34, maker-scaffold263-augustus-gene-1.30,
maker-scaffold4252-augustus-gene-1.21, maker-scaffold1300-augustus-gene-1.53, maker-scaffold5550-augustus-gene-0.31, maker-scaffold17777-augustus-gene-0.3, maker-scaffold3727-augustus-gene-0.39, maker-scaffold1197-augustus-gene-4.18, maker-scaffold296-augustus-gene-2.24, snap_masked-scaffold252-abinit-gene-1.5, maker-scaffold664-snap-gene-1.37, maker-scaffold19808-augustus-gene-0.4, maker-scaffold1197-snap-gene-2.35, maker-scaffold3714-augustus-gene-1.27, augustus_masked-scaffold3961-abinit-gene-0.2, maker-scaffold1083-snap-gene-1.48, maker-scaffold2749-augustus-gene-1.13, maker-scaffold3265-augustus-gene-0.25, snap_masked-scaffold388-abinit-gene-0.15, augustus_masked-scaffold19685-abinit-gene-0.0, maker-scaffold614-snap-gene-0.22, maker-scaffold5369-snap-gene-0.39, augustus_masked-scaffold14753-abinit-gene-0.0, maker-scaffold6362-snap-gene-0.8, maker-scaffold2500-augustus-gene-0.29, maker-scaffold2923-snap-gene-0.34, maker-scaffold3099-snap-gene-1.37,
maker-scaffold217-augustus-gene-1.38, augustus_masked-scaffold9623-abinit-gene-0.10, maker-scaffold2194-snap-gene-2.12, maker-scaffold773-augustus-gene-0.29, snap_masked-scaffold955-abinit-gene-2.41, maker-scaffold4644-augustus-gene-1.37, maker-scaffold9643-snap-gene-0.20, snap_masked-scaffold3230-abinit-gene-0.19, maker-scaffold11387-snap-gene-0.24, maker-scaffold1300-augustus-gene-2.42, maker-scaffold6646-augustus-gene-0.47, maker-scaffold10747-augustus-gene-0.19, maker-scaffold1118-snap-gene-0.49, maker-scaffold14322-snap-gene-0.5, maker-scaffold6837-snap-gene-0.28, maker-scaffold504-snap-gene-3.19, maker-scaffold9020-snap-gene-0.21, maker-scaffold8769-snap-gene-0.3, maker-scaffold10873-augustus-gene-0.14, maker-scaffold762-snap-gene-1.39, maker-scaffold5041-snap-gene-1.50, maker-scaffold602-augustus-gene-0.37, maker-scaffold4911-snap-gene-0.32, augustus_masked-C8540799-abinit-gene-0.0, maker-scaffold1634-augustus-gene-0.28,
augustus_masked-scaffold12256-abinit-gene-0.2, maker-scaffold1327-augustus-gene-3.33, maker-scaffold7613-augustus-gene-0.37, maker-scaffold489-snap-gene-2.62, maker-scaffold3207-augustus-gene-0.23, maker-scaffold5668-snap-gene-1.14, maker-scaffold3692-snap-gene-0.57, maker-scaffold8928-snap-gene-0.15, snap_masked-scaffold5772-abinit-gene-0.10, maker-scaffold135-snap-gene-1.49, maker-scaffold389-augustus-gene-1.40, maker-scaffold17714-augustus-gene-0.5, maker-scaffold6918-augustus-gene-0.22, maker-scaffold6624-snap-gene-0.26, maker-scaffold1137-augustus-gene-0.30, augustus_masked-scaffold3244-abinit-gene-1.0, maker-scaffold4621-augustus-gene-1.17, maker-scaffold1946-snap-gene-0.46, maker-scaffold2163-snap-gene-1.49, maker-scaffold6447-augustus-gene-1.11, maker-scaffold3738-snap-gene-0.30, maker-scaffold3216-augustus-gene-0.34, maker-scaffold1102-snap-gene-0.40, maker-scaffold6433-snap-gene-0.3, augustus_masked-scaffold6383-abinit-gene-2.3,
maker-scaffold8851-augustus-gene-0.14, maker-scaffold473-augustus-gene-2.22, maker-scaffold3626-snap-gene-0.48, maker-scaffold3839-augustus-gene-2.23, maker-scaffold10220-augustus-gene-0.23, maker-scaffold18403-snap-gene-0.25, maker-scaffold2638-snap-gene-2.33, augustus_masked-scaffold770-abinit-gene-0.0, maker-scaffold9611-augustus-gene-0.26, maker-scaffold2891-augustus-gene-1.26, maker-scaffold1808-snap-gene-1.37, maker-scaffold610-snap-gene-0.49, maker-scaffold13853-snap-gene-0.9, snap_masked-scaffold12082-abinit-gene-0.26, snap_masked-scaffold3182-abinit-gene-0.18, snap_masked-scaffold8112-abinit-gene-0.11, maker-scaffold1336-augustus-gene-1.13, maker-scaffold2155-augustus-gene-2.29, maker-scaffold1118-snap-gene-2.36, maker-scaffold2782-augustus-gene-2.29, maker-scaffold683-augustus-gene-0.50, augustus_masked-scaffold8819-abinit-gene-0.2, maker-scaffold1865-snap-gene-0.33, maker-scaffold1894-snap-gene-0.43, maker-scaffold11235-snap-gene-0.12,
snap_masked-scaffold725-abinit-gene-0.24, maker-scaffold1400-snap-gene-0.41, maker-scaffold2717-augustus-gene-0.38, maker-scaffold3896-snap-gene-0.31, maker-scaffold5204-augustus-gene-0.29, maker-scaffold568-augustus-gene-0.36, maker-scaffold6672-augustus-gene-0.31, augustus_masked-scaffold354-abinit-gene-0.2, maker-scaffold5218-snap-gene-0.29, maker-scaffold6162-snap-gene-0.34, maker-scaffold8552-snap-gene-0.26, maker-scaffold5659-snap-gene-0.50, snap_masked-scaffold4895-abinit-gene-0.15, snap_masked-scaffold13916-abinit-gene-0.6, maker-scaffold647-snap-gene-2.49, augustus_masked-scaffold2238-abinit-gene-0.5, maker-scaffold3349-snap-gene-0.40, maker-scaffold3496-snap-gene-1.28, maker-scaffold1052-augustus-gene-0.35, maker-scaffold3061-augustus-gene-0.31, maker-scaffold7165-augustus-gene-0.24, maker-scaffold7216-snap-gene-0.37, augustus_masked-scaffold902-abinit-gene-1.0, maker-scaffold1314-augustus-gene-4.46, maker-scaffold2264-augustus-gene-0.43,
maker-scaffold2176-snap-gene-1.56, snap_masked-scaffold11304-abinit-gene-0.4, augustus_masked-scaffold2706-abinit-gene-0.11, maker-scaffold12077-augustus-gene-0.56, maker-scaffold6082-snap-gene-0.9, maker-scaffold4585-augustus-gene-1.32, snap_masked-scaffold3453-abinit-gene-0.27, maker-scaffold2994-snap-gene-0.45, augustus_masked-scaffold5034-abinit-gene-0.1, maker-scaffold1894-snap-gene-0.42, augustus_masked-scaffold7483-abinit-gene-0.0, maker-scaffold15847-snap-gene-0.30, maker-scaffold779-snap-gene-0.34, maker-scaffold16056-augustus-gene-0.14, maker-scaffold4022-snap-gene-0.30, maker-scaffold6761-snap-gene-0.33, snap_masked-scaffold1372-abinit-gene-1.30, maker-scaffold4271-augustus-gene-0.24, maker-scaffold2307-augustus-gene-1.40, maker-scaffold3025-augustus-gene-0.20, maker-scaffold4742-augustus-gene-0.42, maker-scaffold1529-augustus-gene-0.30, maker-scaffold6660-snap-gene-0.30, snap_masked-scaffold3785-abinit-gene-0.29, maker-scaffold5640-snap-gene-0.33
